A KEGG organism pathway
Organism: Cytobacillus kochii (Prokaryotes > Bacteria > Bacilli > Cytobacillus)
Derived from the reference map by orthology, which does not show that the pathway is active here.

Interactions and regulation (reference wiring, genes placed by orthology):
  Key: -> activation, -| inhibition, => induced expression, =| repressed expression, --- binding, -+- dissociation, ..> indirect effect, -/- lost interaction, ... state change.
  CKF48_11390 [vanRC] => CKF48_05320 [vanX]; CKF48_11380 [vanY]/CKF48_19685 [vanY]

Genes:
  CKF48_11390: DNA-binding response regulator [K18349]
  CKF48_05320: hypothetical protein [K08641; EC 3.4.13.22]
  CKF48_07980: D-alanine--D-alanine ligase A [K01921; EC 6.3.2.4]
  CKF48_07930: alanine racemase [K01775; EC 5.1.1.1]
  CKF48_07540: UDP-N-acetylmuramoyl-tripeptide--D-alanyl-D-alanine ligase [K01929; EC 6.3.2.10]
  CKF48_07975: UDP-N-acetylmuramoyl-tripeptide--D-alanyl-D-alanine ligase [K01929; EC 6.3.2.10]
  CKF48_01085: phospho-N-acetylmuramoyl-pentapeptide-transferase [K01000; EC 2.7.8.13]
  murG (CKF48_01070): undecaprenyldiphospho-muramoylpentapeptide beta-N-acetylglucosaminyltransferase [K02563; EC 2.4.1.227]
  CKF48_20800: undecaprenyldiphospho-muramoylpentapeptide beta-N-acetylglucosaminyltransferase [K02563; EC 2.4.1.227]
  CKF48_11380: hypothetical protein [K07260; EC 3.4.17.14]
  CKF48_19685: peptidase M15 [K07260; EC 3.4.17.14]

The pathway described above: Vancomycin resistance - Cytobacillus kochii
KEGG pathway bko01502
Class: Human Diseases > Drug resistance: antimicrobial
